Organism: Rattus rattus
Source: Rat Genome Database Pathway Ontology annotations
Evidence codes: ISO sequence orthology

Genes annotated directly (3):
- Gnaq (G protein subunit alpha q): ISO PMID:12890892
- Hcrt (hypocretin neuropeptide precursor): ISO PMID:12890892
- Hcrtr1 (hypocretin receptor 1): ISO PMID:12890892

Pathway: orexin/hypocretin signaling pathway via orexin/hypocretin receptor 1
Orexin/hypocretin signaling through receptor 1 couples to Galphaq class of G proteins. Orexin/hypocretin receptor 1 primarily binds orexin A. Orexin A and B are derived from prepro-orexin precursor.
Identifier: PW:0000585
Parent terms: is a orexin/hypocretin signaling pathway
